Lipid metabolism > lipid A biosynthesis > UDP-N-acetylglucosamine O-acyltransferase (LpxA)
Asparagus officinalis, MapMan bin assignment (PLAZA 5.0)

Identifier: 5.6.1
Parent bin: Lipid metabolism > lipid A biosynthesis

Genes assigned to this bin (1):
- evm.TU.AsparagusV1_04.2526.V1.1
